FAD biosynthesis in Marininema halotolerans

Class: Cofactor biosynthesis. Proteins placed by automatic annotation (unreviewed entries).

Sub-pathway: FAD from FMN
Step 1 of 1: FAD synthase (EC 2.7.7.2); riboflavin kinase (EC 2.7.1.26). Genes: SAMN05444972_104134 (A0A1I6R4T3)
  FMN + ATP + H(+) = FAD + diphosphate [RHEA:17237]
  riboflavin + ATP = FMN + ADP + H(+) [RHEA:14357]
